# Chromatin organisation > chromatin structure

Organism: Chenopodium quinoa
Source: MapMan bin assignment (PLAZA 5.0)

Chromatin organisation > chromatin structure > DNA wrapping (70):
LOC110726035, LOC110735128, LOC110703295, AUR62007013, LOC110709854, AUR62036140, AUR62026721, AUR62041312, AUR62026965, LOC110709858, AUR62012580, AUR62036331, LOC110693455, LOC110734432, LOC110724703, AUR62005186, AUR62036139, AUR62005072, LOC110732263, LOC110709951, AUR62024033, AUR62041370, LOC110697797, LOC110730691, AUR62020545,
LOC110724702, AUR62041371, AUR62019716, LOC110730690, LOC110689182, LOC110688471, AUR62026722, AUR62015631, AUR62036137, LOC110736979, AUR62019258, AUR62009617, AUR62009616, AUR62013342, LOC110724699, AUR62032272, LOC110688458, LOC110707432, AUR62001829, LOC110692703, LOC110684094, LOC110723485, LOC110735129, LOC110684104, LOC110698707,
AUR62006157, LOC110698351, AUR62030687, LOC110688470, LOC110736179, LOC110737724, LOC110737725, LOC110722731, LOC110709992, LOC110684102, LOC110709857, AUR62000782, AUR62015657, AUR62011145, LOC110725863, LOC110737726, LOC110709688, LOC110688466, LOC110722730, LOC110693145

Chromatin organisation > chromatin structure > DNA bridging (7):
AUR62043610, AUR62011923, AUR62043236, AUR62032238, AUR62043714, LOC110700502, AUR62021770

Chromatin organisation > chromatin structure > DNA bending (13):
AUR62010814, AUR62035132, AUR62039337, LOC110702136, LOC110703638, LOC110711752, LOC110714901, LOC110716300, LOC110718229, LOC110719809, LOC110721325, LOC110722664, LOC110738696

Chromatin organisation > chromatin structure > structure modulation (3):
- AUR62036408
- LOC110706993 (protein DEK-like)
- LOC110735497 (protein DEK)

Identifier: 12.1
Parent bin: Chromatin organisation
Child terms with annotated genes: Chromatin organisation > chromatin structure > DNA wrapping (70); Chromatin organisation > chromatin structure > DNA bridging (7); Chromatin organisation > chromatin structure > DNA bending (13); Chromatin organisation > chromatin structure > structure modulation (3)
